DTTP biosynthesis in Companilactobacillus heilongjiangensis

Class: Pyrimidine metabolism. Proteins placed by automatic annotation (unreviewed entries).

Member: thymidylate synthase (EC 2.1.1.45). Genes: thyA (JP39_05500, A0A0K2LCF0)
  dUMP + (6R)-5,10-methylene-5,6,7,8-tetrahydrofolate = 7,8-dihydrofolate + dTMP [RHEA:12104]
